One subsystem of KBase model GCF_000230955.2, a genome-scale metabolic model of Halobacterium sp. DL1: 3 reactions and 3 genes.
The model file names no subsystems; reactions are grouped by the subsystem or pathway that their identifiers have in BiGG, VMH, KEGG or MetaCyc, so a group may be only a fragment of its pathway.

- ATP + N2-Acetyl-L-aminoadipate ⇌ ADP + N2-Acetyl-L-aminoadipyl-delta-phosphate in the cytosol. N2-acetyl-L-aminoadipate kinase (EC 2.7.2.-), encoded by HALDL1_RS00155.
- NADPH + H+ + N2-Acetyl-L-aminoadipyl-delta-phosphate → NADP + Phosphate + N2-Acetyl-L-aminoadipate semialdehyde in the cytosol. rxn04658 (EC 1.2.1.-), encoded by argC.
- H2O + N2-Acetyl-L-lysine ⇌ Acetate + L-Lysine in the cytosol. rxn04660 (EC 3.5.1.-), encoded by HALDL1_RS00145.

Genes: HALDL1_RS00155, HALDL1_RS00145, argC

Subsystem: L-lysine biosynthesis V